A KEGG organism pathway
Organism: Metabacillus dongyingensis (Prokaryotes > Bacteria > Bacilli > Metabacillus)
Derived from the reference map by orthology, which does not show that the pathway is active here.

## Reaction sequence 1
Step 1: L-Glutamyl-tRNA(Glu) => (S)-4-Amino-5-oxopentanoate. L-Glutamyl-tRNA(Glu) + NADPH + H+ <=> (S)-4-Amino-5-oxopentanoate + tRNA(Glu) + NADP+ (R04109, EC 1.2.1.70). Catalysed by glutamyl-tRNA reductase: hemA (K8L98_18605).
Step 2: (S)-4-Amino-5-oxopentanoate => 5-Aminolevulinate. 5-Aminolevulinate <=> (S)-4-Amino-5-oxopentanoate (R02272, EC 5.4.3.8). Catalysed by glutamate-1-semialdehyde 2,1-aminomutase: hemL (K8L98_18580), K8L98_03500.
Step 3: 5-Aminolevulinate => Porphobilinogen. 2 5-Aminolevulinate <=> Porphobilinogen + 2 H2O (R00036, EC 4.2.1.24). Catalysed by porphobilinogen synthase: hemB (K8L98_18585).
Step 4: Porphobilinogen => Hydroxymethylbilane. 4 Porphobilinogen + H2O <=> Hydroxymethylbilane + 4 Ammonia (R00084, EC 2.5.1.61). Catalysed by hydroxymethylbilane synthase: hemC (K8L98_18595).
Step 5: Hydroxymethylbilane => Uroporphyrinogen III. Hydroxymethylbilane <=> Uroporphyrinogen III + H2O (R03165, EC 4.2.1.75). Catalysed by uroporphyrinogen-III synthase: K8L98_07285, K8L98_18590.
Step 6: Uroporphyrinogen III => Coproporphyrinogen III. Uroporphyrinogen III <=> Coproporphyrinogen III + 4 CO2 (R03197, EC 4.1.1.37). Catalysed by uroporphyrinogen decarboxylase: hemE (K8L98_05095).
Step 7: Coproporphyrinogen III => Coproporphyrin III. Coproporphyrinogen III + 3 Oxygen <=> Coproporphyrin III + 3 Hydrogen peroxide (R04178, EC 1.3.3.15). Catalysed by protoporphyrinogen/coproporphyrinogen III oxidase: hemY (K8L98_05105).
Step 8: Coproporphyrin III => Fe-coproporphyrin III. Fe-coproporphyrin III + 2 H+ <=> Coproporphyrin III + Fe2+ (R11329, EC 4.99.1.9). Catalysed by protoporphyrin/coproporphyrin ferrochelatase: hemH (K8L98_05100).
Step 9: Fe-coproporphyrin III => Heme. Fe-coproporphyrin III + 2 Hydrogen peroxide <=> Heme + 2 CO2 + 4 H2O (R11522, EC 1.3.98.5). Catalysed by hydrogen peroxide-dependent heme synthase: K8L98_24060.

## Reaction sequence 2
Step 1: L-Glutamyl-tRNA(Glu) => (S)-4-Amino-5-oxopentanoate. Reaction R04109 (hemA), as in step 1 of reaction sequence 1.
Step 2: (S)-4-Amino-5-oxopentanoate => 5-Aminolevulinate. Reaction R02272 (hemL, K8L98_03500), as in step 2 of reaction sequence 1.
Step 3: 5-Aminolevulinate => Porphobilinogen. Reaction R00036 (hemB), as in step 3 of reaction sequence 1.
Step 4: Porphobilinogen => Hydroxymethylbilane. Reaction R00084 (hemC), as in step 4 of reaction sequence 1.
Step 5: Hydroxymethylbilane => Uroporphyrinogen III. Reaction R03165 (K8L98_07285, K8L98_18590), as in step 5 of reaction sequence 1.
Step 6: Uroporphyrinogen III => Precorrin 2. 2 S-Adenosyl-L-methionine + Uroporphyrinogen III <=> 2 S-Adenosyl-L-homocysteine + Precorrin 2 (R03194, EC 2.1.1.107). Catalysed by uroporphyrin-III C-methyltransferase: cobA (K8L98_10685), cobA (K8L98_13670), cobA (K8L98_03355).
Step 7: Precorrin 2 => Sirohydrochlorin. Precorrin 2 + NAD+ <=> Sirohydrochlorin + NADH + H+ (R03947, EC 1.3.1.76). Catalysed by precorrin-2 dehydrogenase: K8L98_10695.
Step 8: Sirohydrochlorin => Siroheme. Siroheme + 2 H+ <=> Fe2+ + Sirohydrochlorin (R02864, EC 4.99.1.4). Catalysed by sirohydrochlorin ferrochelatase: K8L98_10690.

## Reaction sequence 3
Step 1: Uroporphyrinogen III => Precorrin 2. Reaction R03194 (cobA), as in step 6 of reaction sequence 2.
Step 2: Precorrin 2 => Sirohydrochlorin. Reaction R03947 (K8L98_10695), as in step 7 of reaction sequence 2.
Step 3: Sirohydrochlorin => Cobalt-sirohydrochlorin. Sirohydrochlorin + Cobalt ion <=> Cobalt-sirohydrochlorin + 2 H+ (R05807, EC 4.99.1.3). Catalysed by sirohydrochlorin cobaltochelatase: K8L98_13715.
Step 4: Cobalt-sirohydrochlorin => Cobalt-factor III. Cobalt-sirohydrochlorin + S-Adenosyl-L-methionine <=> Cobalt-factor III + S-Adenosyl-L-homocysteine (R05808, EC 2.1.1.151). Catalysed by precorrin-2/cobalt-factor-2 C20-methyltransferase: cobI (K8L98_13690).
Step 5: Cobalt-factor III => Cobalt-precorrin 4. S-Adenosyl-L-methionine + Cobalt-factor III + Reduced acceptor <=> S-Adenosyl-L-homocysteine + Cobalt-precorrin 4 + Acceptor (R11580, EC 2.1.1.272). Catalysed by cobalt-factor III methyltransferase: cobJ (K8L98_13720).
Step 6: Cobalt-precorrin 4 => Cobalt-precorrin 5A. Cobalt-precorrin 4 + S-Adenosyl-L-methionine <=> Cobalt-precorrin 5A + S-Adenosyl-L-homocysteine (R05810, EC 2.1.1.271). Catalysed by precorrin-4/cobalt-precorrin-4 C11-methyltransferase: cobM (K8L98_13685).
Step 7: Cobalt-precorrin 5A => Cobalt-precorrin 5B. Cobalt-precorrin 5A + H2O <=> Cobalt-precorrin 5B + Acetaldehyde (R07772, EC 3.7.1.12). Catalysed by cobalt-precorrin 5A hydrolase: K8L98_13680.
Step 8: Cobalt-precorrin 5B => Cobalt-precorrin 6. Cobalt-precorrin 5B + S-Adenosyl-L-methionine <=> Cobalt-precorrin 6 + S-Adenosyl-L-homocysteine (R07773, EC 2.1.1.195). Catalysed by cobalt-precorrin-5B (C1)-methyltransferase: K8L98_13700.
Step 9: Cobalt-precorrin 6 => Cobalt-dihydro-precorrin 6. Cobalt-precorrin 6 + NADH + H+ <=> Cobalt-dihydro-precorrin 6 + NAD+ (R05812, EC 1.3.1.106). Catalysed by precorrin-6A/cobalt-precorrin-6A reductase: cobK (K8L98_13710).
Step 10: Cobalt-dihydro-precorrin 6 => Cobalt-precorrin 7. Cobalt-dihydro-precorrin 6 + S-Adenosyl-L-methionine <=> Cobalt-precorrin 7 + S-Adenosyl-L-homocysteine + CO2 (R07774, EC 2.1.1.196). Catalysed by precorrin-6B C5,15-methyltransferase / cobalt-precorrin-6B C5,C15-methyltransferase: cbiE (K8L98_13695).
Step 11: Cobalt-precorrin 7 => Cobalt-precorrin 8. Cobalt-precorrin 7 + S-Adenosyl-L-methionine <=> Cobalt-precorrin 8 + S-Adenosyl-L-homocysteine (R07775, EC 2.1.1.289). Catalysed by precorrin-6B C5,15-methyltransferase / cobalt-precorrin-6B C5,C15-methyltransferase: cbiE.
Step 12: Cobalt-precorrin 8 <=> Cobyrinate (R05814, EC 5.4.99.60). Catalysed by precorrin-8X/cobalt-precorrin-8 methylmutase: K8L98_13705.
Step 13: Cobyrinate => Cob(II)yrinate a,c diamide. Cobyrinate + 2 L-Glutamine + 2 ATP + 2 H2O <=> Cob(II)yrinate a,c diamide + 2 L-Glutamate + 2 ADP + 2 Orthophosphate (R05815, EC 6.3.5.11). Catalysed by cobyrinic acid a,c-diamide synthase: K8L98_13675.

## Reaction sequence 4 (genes listed for only part of it)
Step 1: L-Glutamate => L-Glutamyl-tRNA(Glu). Reaction R05578. No gene is listed for this step.
Step 2: L-Glutamyl-tRNA(Glu) => (S)-4-Amino-5-oxopentanoate. Reaction R04109 (hemA), as in step 1 of reaction sequence 1.
Step 3: (S)-4-Amino-5-oxopentanoate => 5-Aminolevulinate. Reaction R02272 (hemL, K8L98_03500), as in step 2 of reaction sequence 1.
Step 4: 5-Aminolevulinate => Porphobilinogen. Reaction R00036 (hemB), as in step 3 of reaction sequence 1.
Step 5: Porphobilinogen => Hydroxymethylbilane. Reaction R00084 (hemC), as in step 4 of reaction sequence 1.
Step 6: Hydroxymethylbilane => Uroporphyrinogen III. Reaction R03165 (K8L98_07285, K8L98_18590), as in step 5 of reaction sequence 1.
Step 7: Uroporphyrinogen III => Coproporphyrinogen III. Reaction R03197 (hemE), as in step 6 of reaction sequence 1.
Step 8: Coproporphyrinogen III => Protoporphyrinogen IX. Coproporphyrinogen III + 2 S-Adenosyl-L-methionine <=> Protoporphyrinogen IX + 2 CO2 + 2 L-Methionine + 2 5'-Deoxyadenosine (R06895, EC 1.3.98.3). Catalysed by oxygen-independent coproporphyrinogen III oxidase: K8L98_04835, hemW (K8L98_17980).
Step 9: Protoporphyrinogen IX => Protoporphyrin. Protoporphyrinogen IX + 3 Oxygen <=> Protoporphyrin + 3 Hydrogen peroxide (R03222, EC 1.3.3.4). Catalysed by protoporphyrinogen/coproporphyrinogen III oxidase: hemY.
Step 10: Protoporphyrin => Heme. Protoporphyrin + Fe2+ <=> Heme + 2 H+ (R00310, EC 4.98.1.1). Catalysed by protoporphyrin/coproporphyrin ferrochelatase: hemH.

## Reaction sequence 5 (genes listed for only part of it)
Step 1: Cob(II)yrinate a,c diamide => Adenosyl cobyrinate a,c diamide. 2 ATP + 2 Cob(II)yrinate a,c diamide + [Reduced NADPH---hemoprotein reductase] <=> 2 Triphosphate + 2 Adenosyl cobyrinate a,c diamide + [Oxidized NADPH---hemoprotein reductase] (R12184, EC 2.5.1.17). Catalysed by cob(I)alamin adenosyltransferase: K8L98_16710; cob(I)alamin adenosyltransferase: cobO (K8L98_12565).
Step 2: Adenosyl cobyrinate a,c diamide => Adenosyl cobyrinate hexaamide. Adenosyl cobyrinate a,c diamide + 4 L-Glutamine + 4 ATP + 4 H2O <=> Adenosyl cobyrinate hexaamide + 4 L-Glutamate + 4 Orthophosphate + 4 ADP (R05225, EC 6.3.5.10). Catalysed by adenosylcobyric acid synthase: K8L98_12560.
Step 3: Adenosyl cobyrinate hexaamide => Adenosyl cobinamide. ATP + Adenosyl cobyrinate hexaamide + (R)-1-Aminopropan-2-ol <=> ADP + Orthophosphate + Adenosyl cobinamide (R07302, EC 6.3.1.10). Catalysed by adenosylcobinamide-phosphate synthase: cbiB (K8L98_12535).
Step 4: Adenosyl cobinamide => Adenosyl cobinamide phosphate. Adenosyl cobinamide + ATP <=> Adenosyl cobinamide phosphate + ADP (R05221, EC 2.7.1.156). Catalysed by adenosylcobinamide kinase / adenosylcobinamide-phosphate guanylyltransferase: K8L98_12510, K8L98_12525. Alternatively: Adenosyl cobinamide + GTP <=> Adenosyl cobinamide phosphate + GDP (R06558, EC 2.7.1.156). Catalysed by adenosylcobinamide kinase / adenosylcobinamide-phosphate guanylyltransferase: K8L98_12510, K8L98_12525.
* Alternative to steps 3-4: Adenosyl cobyrinate hexaamide => Adenosyl cobinamide phosphate. Adenosyl cobyrinate hexaamide + D-1-Aminopropan-2-ol O-phosphate + ATP <=> Adenosyl cobinamide phosphate + ADP + Orthophosphate (R06529, EC 6.3.1.10). Catalysed by adenosylcobinamide-phosphate synthase: cbiB.
Step 5: Adenosyl cobinamide phosphate => Adenosine-GDP-cobinamide. Adenosyl cobinamide phosphate + GTP <=> Adenosine-GDP-cobinamide + Diphosphate (R05222, EC 2.7.7.62). Catalysed by adenosylcobinamide kinase / adenosylcobinamide-phosphate guanylyltransferase: K8L98_12510, K8L98_12525.
Step 6: New starting compound: Dimethylbenzimidazole => N1-(5-Phospho-alpha-D-ribosyl)-5,6-dimethylbenzimidazole. Nicotinate D-ribonucleotide + Dimethylbenzimidazole <=> Nicotinate + N1-(5-Phospho-alpha-D-ribosyl)-5,6-dimethylbenzimidazole + H+ (R04148, EC 2.4.2.21). Catalysed by nicotinate-nucleotide--dimethylbenzimidazole phosphoribosyltransferase: cobT (K8L98_12555).
Step 7: N1-(5-Phospho-alpha-D-ribosyl)-5,6-dimethylbenzimidazole => alpha-Ribazole. Reaction R04594. No gene is listed for this step.
Step 8: Adenosine-GDP-cobinamide + alpha-Ribazole => Cobamide coenzyme. Cobamide coenzyme + GMP <=> Adenosine-GDP-cobinamide + alpha-Ribazole (R05223, EC 2.7.8.26). Catalysed by adenosylcobinamide-GDP ribazoletransferase: cobS (K8L98_12520).

## Reaction sequence 6 (genes listed for only part of it)
Step 1: Uroporphyrinogen III => Precorrin 2. Reaction R03194 (cobA), as in step 6 of reaction sequence 2.
Step 2: Precorrin 2 => Precorrin 3A. S-Adenosyl-L-methionine + Precorrin 2 <=> S-Adenosyl-L-homocysteine + Precorrin 3A + H+ (R03948, EC 2.1.1.130). Catalysed by precorrin-2/cobalt-factor-2 C20-methyltransferase: cobI.
Step 3: Precorrin 3A => Precorrin 3B. Reaction R05217. No gene is listed for this step.
Step 4: Precorrin 3B => Precorrin 4. Reaction R05180. No gene is listed for this step.
Step 5: Precorrin 4 => Precorrin 5. S-Adenosyl-L-methionine + Precorrin 4 <=> S-Adenosyl-L-homocysteine + Precorrin 5 (R05181, EC 2.1.1.133). Catalysed by precorrin-4/cobalt-precorrin-4 C11-methyltransferase: cobM.
Step 6: Precorrin 5 => Precorrin 6X. Reaction R05219. No gene is listed for this step.
Step 7: Precorrin 6X => Precorrin 6Y. Precorrin 6Y + NADP+ <=> Precorrin 6X + NADPH + H+ (R05150, EC 1.3.1.54). Catalysed by precorrin-6A/cobalt-precorrin-6A reductase: cobK.
Step 8: Precorrin 6Y => Precorrin 8X. 2 S-Adenosyl-L-methionine + Precorrin 6Y <=> 2 S-Adenosyl-L-homocysteine + Precorrin 8X + CO2 (R05149, EC 2.1.1.132). Catalysed by precorrin-6B C5,15-methyltransferase / cobalt-precorrin-6B C5,C15-methyltransferase: cbiE.
Step 9: Precorrin 8X <=> Hydrogenobyrinate (R05177, EC 5.4.99.61). Catalysed by precorrin-8X/cobalt-precorrin-8 methylmutase: K8L98_13705.
Step 10: Hydrogenobyrinate => Hydrogenobyrinate a,c diamide. Hydrogenobyrinate + 2 L-Glutamine + 2 ATP + 2 H2O <=> Hydrogenobyrinate a,c diamide + 2 Orthophosphate + 2 L-Glutamate + 2 ADP (R05224, EC 6.3.5.9). Catalysed by cobyrinic acid a,c-diamide synthase: K8L98_13675.
Step 11: Hydrogenobyrinate a,c diamide => Cob(II)yrinate a,c diamide. Reaction R05227. No gene is listed for this step.

## Further reactions
* Cob(I)yrinate a,c diamide => Adenosyl cobyrinate a,c diamide. Cob(I)yrinate a,c diamide + ATP <=> Adenosyl cobyrinate a,c diamide + Triphosphate (R05220, EC 2.5.1.17). Catalysed by cob(I)alamin adenosyltransferase: K8L98_16710; cob(I)alamin adenosyltransferase: cobO.
* Uroporphyrinogen I => Coproporphyrinogen I. Uroporphyrinogen I <=> Coproporphyrinogen I + 4 CO2 (R04972, EC 4.1.1.37). Catalysed by uroporphyrinogen decarboxylase: hemE.
* Heme => Heme O. Heme + H2O + trans,trans-Farnesyl diphosphate <=> Heme O + Diphosphate (R07411, EC 2.5.1.141). Catalysed by heme o synthase: cyoE (K8L98_10255), cyoE (K8L98_22930).
* Heme O => Heme A. Heme O + H2O + 2 Acceptor <=> Heme A + 2 Reduced acceptor (R07412, EC 1.17.99.9). Catalysed by heme a synthase: K8L98_10250.
* Cob(I)alamin => Cobamide coenzyme. ATP + Cob(I)alamin <=> Triphosphate + Cobamide coenzyme (R01492, EC 2.5.1.17). Catalysed by cob(I)alamin adenosyltransferase: K8L98_16710; cob(I)alamin adenosyltransferase: cobO.
* Cobinamide => Adenosyl cobinamide. ATP + Cobinamide <=> Triphosphate + Adenosyl cobinamide (R07268, EC 2.5.1.17). Catalysed by cob(I)alamin adenosyltransferase: K8L98_16710; cob(I)alamin adenosyltransferase: cobO.

The pathway described above: Porphyrin metabolism - Metabacillus dongyingensis
KEGG pathway mdg00860
Class: Metabolism > Metabolism of cofactors and vitamins

## Modules complete in this genome
* Siroheme biosynthesis, glutamyl-tRNA => siroheme (M00846)
* Heme biosynthesis, bacteria, glutamyl-tRNA => coproporphyrin III => heme (M00926)
